Organism: Secale cereale
Source: MapMan bin assignment (PLAZA 5.0)

Genes assigned to this bin (1):
- GWHGASIY014807

MapMan bin: RNA processing > organelle machinery > RNA modification > C-to-U RNA editing > PPR-type RNA editing factor activities > RNA editing factor (POCO)
Identifier: 16.11.3.3.4.20
Parent bin: RNA processing > organelle machinery > RNA modification > C-to-U RNA editing > PPR-type RNA editing factor activities
